CDP-diacylglycerol biosynthesis in Oryzomonas japonica

Class: Phospholipid metabolism. Proteins placed by automatic annotation (unreviewed entries).

Sub-pathway: CDP-diacylglycerol from sn-glycerol 3-phosphate
Step 2 of 3: 1-acylglycerol-3-phosphate O-acyltransferase (EC 2.3.1.51). Genes: F6V25_00600 (A0A7J4ZUV8)
  a 1-acyl-sn-glycero-3-phosphate + an acyl-CoA = a 1,2-diacyl-sn-glycero-3-phosphate + CoA [RHEA:19709]
Step 3 of 3: phosphatidate cytidylyltransferase (EC 2.7.7.41). Genes: F6V25_06970 (A0A7J4ZSF1)
  a 1,2-diacyl-sn-glycero-3-phosphate + CTP + H(+) = a CDP-1,2-diacyl-sn-glycerol + diphosphate [RHEA:16229]
